PSMA7
Organism: Homo sapiens

Predicted complexes listed under this subunit:
- PSMA7, RBM3, SPTBN1, SAMD1 [Havugimana2012]